A KEGG organism pathway
Organism: Elioraea tepida (Prokaryotes > Bacteria > Alphaproteobacteria > Elioraea)
Projected from a reference pathway through KEGG orthologs, so not all of it need apply to this organism.

Reactions
L-Glutamate => gamma-L-Glutamyl-L-cysteine. ATP + L-Glutamate + L-Cysteine <=> ADP + Orthophosphate + gamma-L-Glutamyl-L-cysteine (R00894, EC 6.3.2.2). Catalysed by glutamate---cysteine ligase: KO353_14630.
5-Oxoproline => L-Glutamate. ATP + 5-Oxoproline + 2 H2O <=> ADP + Orthophosphate + L-Glutamate (R00251, EC 3.5.2.9). Catalysed by 5-oxoprolinase (ATP-hydrolysing): KO353_04840.
NADPH + Glutathione disulfide => NADP+ + Glutathione. 2 Glutathione + NADP+ <=> Glutathione disulfide + NADPH + H+ (R00115, EC 1.8.1.7). Catalysed by glutathione reductase (NADPH): gorA (KO353_12420).
Glutathione => Glutathione disulfide. Hydrogen peroxide + 2 Glutathione <=> Glutathione disulfide + 2 H2O (R00274, EC 1.11.1.9). Catalysed by glutathione peroxidase: KO353_02370.
Glutathione => Cys-Gly + L-Glutamate. Glutathione + H2O <=> Cys-Gly + L-Glutamate (R00494, EC 3.4.19.13). Catalysed by gamma-glutamyltranspeptidase / glutathione hydrolase: KO353_12035, ggt (KO353_00985), KO353_01130, KO353_10025.
Cys-Gly => Glycine + L-Cysteine. Cys-Gly + H2O <=> L-Cysteine + Glycine (R00899, EC 3.4.11.1). Catalysed by leucyl aminopeptidase: KO353_08580, KO353_08925, KO353_08930.
Glutathione + L-Amino acid => (5-L-Glutamyl)-L-amino acid + Cys-Gly. Glutathione + L-Amino acid <=> Cys-Gly + (5-L-Glutamyl)-L-amino acid (R01262, EC 2.3.2.2). Catalysed by gamma-glutamyltranspeptidase / glutathione hydrolase: KO353_12035, ggt, KO353_01130, KO353_10025.
RX + Glutathione => R-S-Glutathione. RX + Glutathione <=> Halide + R-S-Glutathione (R03522, EC 2.5.1.18). Catalysed by glutathione S-transferase: KO353_13585, KO353_14250, KO353_05680, KO353_06470, KO353_06660.
R-S-Glutathione => R-S-Cysteinylglycine + L-Glutamate. R-S-Glutathione + H2O <=> R-S-Cysteinylglycine + L-Glutamate (R03916, EC 2.3.2.2). Catalysed by gamma-glutamyltranspeptidase / glutathione hydrolase: KO353_12035, ggt, KO353_01130, KO353_10025.
R-S-Cysteinylglycine => S-Substituted L-cysteine + Glycine. R-S-Cysteinylglycine + H2O <=> S-Substituted L-cysteine + Glycine (R04951, EC 3.4.11.1). Catalysed by leucyl aminopeptidase: KO353_08580, KO353_08925, KO353_08930.
Glutathione => Glutathione disulfide. 2 Glutathione + ROOH <=> Glutathione disulfide + H2O + ROH (R12578, EC 1.11.1.27). Catalysed by glutaredoxin/glutathione-dependent peroxiredoxin: KO353_00015.
NADP+ => NADPH. Isocitrate + NADP+ <=> 2-Oxoglutarate + CO2 + NADPH + H+ (R00267, EC 1.1.1.42). Catalysed by isocitrate dehydrogenase: KO353_05095.
L-Ornithine => Putrescine. L-Ornithine <=> Putrescine + CO2 (R00670, EC 4.1.1.17). Catalysed by ornithine decarboxylase: KO353_10005.
Putrescine => Spermidine. S-Adenosylmethioninamine + Putrescine <=> 5'-Methylthioadenosine + Spermidine (R01920, EC 2.5.1.16). Catalysed by spermidine synthase: KO353_15455, speE (KO353_03305).
Cadaverine => Aminopropylcadaverine. S-Adenosylmethioninamine + Cadaverine <=> 5'-Methylthioadenosine + Aminopropylcadaverine (R08359, EC 2.5.1.16). Catalysed by spermidine synthase: KO353_15455, speE.

The pathway described above: Glutathione metabolism - Elioraea tepida
KEGG pathway elio00480
Class: Metabolism > Metabolism of other amino acids
